Phenazine biosynthesis - Mycobacteroides salmoniphilum
KEGG pathway msal00405
Organism: Mycobacteroides salmoniphilum (Prokaryotes > Bacteria > Actinomycetota > Mycobacteroides)
Genes are placed on KEGG's reference pathway by orthology. The organism may not use every step.
Class: Metabolism > Biosynthesis of other secondary metabolites

Reactions:
  Chorismate => 2-Amino-2-deoxyisochorismate. 2-Amino-2-deoxyisochorismate + L-Glutamate <=> Chorismate + L-Glutamine (R08956, EC 2.6.1.86). Catalysed by 2-amino-4-deoxychorismate synthase: trpE_1 (DSM43276_00253).
  2-Amino-2-deoxyisochorismate => (5S,6S)-6-Amino-5-hydroxycyclohexa-1,3-diene-1-carboxylate. 2-Amino-2-deoxyisochorismate + H2O <=> (5S,6S)-6-Amino-5-hydroxycyclohexa-1,3-diene-1-carboxylate + Pyruvate (R11463, EC 3.3.2.15). Catalysed by trans-2,3-dihydro-3-hydroxyanthranilic acid synthase: phzD_1 (DSM43276_00252).
  5-Methylphenazine-1-carboxylate => Pyocyanine. 5-Methylphenazine-1-carboxylate + NADH + Oxygen <=> Pyocyanine + NAD+ + CO2 + H2O (R11346, EC 1.14.13.218). Catalysed by 5-methylphenazine-1-carboxylate 1-monooxygenase: xlnD_2 (DSM43276_01950).
  Chorismate => Anthranilate. Chorismate + L-Glutamine <=> Anthranilate + Pyruvate + L-Glutamate (R00986, EC 4.1.3.27). Catalysed by anthranilate synthase component I: trpE_2 (DSM43276_02349).
  Phenazine-1-carboxylate => 1-Hydroxyphenazine. Phenazine-1-carboxylate + NADH + Oxygen + H+ <=> 1-Hydroxyphenazine + NAD+ + CO2 + H2O (R11578, EC 1.14.13.218). Catalysed by 5-methylphenazine-1-carboxylate 1-monooxygenase: xlnD_2.
